# Arginine biosynthesis - Solibacillus silvestris StLB046
KEGG pathway siv00220
Organism: Solibacillus silvestris StLB046 (Prokaryotes > Bacteria > Bacilli > Solibacillus)
The steps and any description are KEGG's general ones. This genome's genes are matched to them by orthology.
Class: Metabolism > Amino acid metabolism

Ornithine biosynthesis, glutamate => ornithine (module M00028, complete in this genome)
1) L-Glutamate => N-Acetyl-L-glutamate. Acetyl-CoA + L-Glutamate <=> CoA + N-Acetyl-L-glutamate (R00259, EC 2.3.1.1). Catalysed by glutamate N-acetyltransferase / amino-acid N-acetyltransferase: argJ (SSIL_1148).
2) N-Acetyl-L-glutamate => N-Acetyl-L-glutamate 5-phosphate. ATP + N-Acetyl-L-glutamate <=> ADP + N-Acetyl-L-glutamate 5-phosphate (R02649, EC 2.7.2.8). Catalysed by acetylglutamate kinase: SSIL_1149.
3) N-Acetyl-L-glutamate 5-phosphate => N-Acetyl-L-glutamate 5-semialdehyde. N-Acetyl-L-glutamate 5-semialdehyde + Orthophosphate + NADP+ <=> N-Acetyl-L-glutamate 5-phosphate + NADPH + H+ (R03443, EC 1.2.1.38). Catalysed by N-acetyl-gamma-glutamyl-phosphate reductase: SSIL_1147.
4) N-Acetyl-L-glutamate 5-semialdehyde => N-Acetylornithine. N-Acetylornithine + 2-Oxoglutarate <=> N-Acetyl-L-glutamate 5-semialdehyde + L-Glutamate (R02283, EC 2.6.1.11). Catalysed by acetylornithine/N-succinyldiaminopimelate aminotransferase: SSIL_1150.
5) N-Acetylornithine <=> L-Ornithine. N-Acetylornithine + L-Glutamate <=> L-Ornithine + N-Acetyl-L-glutamate (R02282, EC 2.3.1.35). Catalysed by glutamate N-acetyltransferase / amino-acid N-acetyltransferase: argJ.

Arginine biosynthesis, ornithine => arginine (module M00844, complete in this genome)
1) Carbamoyl phosphate + L-Ornithine => L-Citrulline. Carbamoyl phosphate + L-Ornithine <=> Orthophosphate + L-Citrulline (R01398, EC 2.1.3.3). Catalysed by ornithine carbamoyltransferase: SSIL_1222.
2) L-Citrulline + L-Aspartate => N-(L-Arginino)succinate. ATP + L-Citrulline + L-Aspartate <=> AMP + Diphosphate + N-(L-Arginino)succinate (R01954, EC 6.3.4.5). Catalysed by argininosuccinate synthase: SSIL_2355.
3) N-(L-Arginino)succinate => L-Arginine + Fumarate. N-(L-Arginino)succinate <=> Fumarate + L-Arginine (R01086, EC 4.3.2.1). Catalysed by argininosuccinate lyase: SSIL_2354, SSIL_3803.

Ornithine-ammonia cycle (module M00978, partly present)
1) Ammonia => L-Glutamine. ATP + L-Glutamate + Ammonia <=> ADP + Orthophosphate + L-Glutamine (R00253, EC 6.3.1.2). Catalysed by glutamine synthetase: glnA (SSIL_1551), SSIL_2764.
2) L-Glutamine => Carbamoyl phosphate. 2 ATP + L-Glutamine + HCO3- + H2O <=> 2 ADP + Orthophosphate + L-Glutamate + Carbamoyl phosphate (R00575, EC 6.3.5.5). Catalysed by carbamoyl-phosphate synthase large subunit: SSIL_3072; carbamoyl-phosphate synthase small subunit: SSIL_3073.
3) Carbamoyl phosphate => L-Citrulline. Reaction R01398 (SSIL_1222), as in step 1 of module M00844.
4) L-Citrulline => N-(L-Arginino)succinate. Reaction R01954 (SSIL_2355), as in step 2 of module M00844.
5) N-(L-Arginino)succinate => L-Arginine. Reaction R01086 (SSIL_2354, SSIL_3803), as in step 3 of module M00844.
6) L-Arginine => CO2 + Ammonia. Reaction R13308. No gene is listed for this step.

Further reactions
  L-Arginine => L-Ornithine + Urea. L-Arginine + H2O <=> L-Ornithine + Urea (R00551, EC 3.5.3.1). Catalysed by arginase: SSIL_0265.
  L-Glutamate <=> Ammonia. L-Glutamate + NAD+ + H2O <=> 2-Oxoglutarate + Ammonia + NADH + H+ (R00243, EC 1.4.1.2). Catalysed by glutamate dehydrogenase: SSIL_1086.
  L-Glutamate <=> Ammonia. L-Glutamate + NADP+ + H2O <=> 2-Oxoglutarate + Ammonia + NADPH + H+ (R00248, EC 1.4.1.4). Catalysed by glutamate dehydrogenase (NADP+): SSIL_2641.
  L-Arginine <=> L-Citrulline. 2 L-Arginine + 3 Reduced flavodoxin + 4 Oxygen <=> 2 L-Citrulline + 2 Nitric oxide + 3 Oxidized flavodoxin + 4 H2O (R11711, EC 1.14.14.47). Catalysed by nitric-oxide synthase, bacterial: SSIL_3667.
  L-Glutamine => Ammonia. L-Glutamine + H2O <=> L-Glutamate + Ammonia (R00256, EC 3.5.1.2, 6.3.5.5). Catalysed by glutaminase: SSIL_2669; carbamoyl-phosphate synthase large subunit: SSIL_3072; carbamoyl-phosphate synthase small subunit: SSIL_3073; phosphoribosylformylglycinamidine synthase subunit PurQ / glutaminase: SSIL_0479.
  2-Oxoglutarate => L-Glutamate. L-Aspartate + 2-Oxoglutarate <=> Oxaloacetate + L-Glutamate (R00355, EC 2.6.1.1). Catalysed by aspartate aminotransferase: SSIL_2687.

Compounds on the reference map, across all species
CO2; Ammonia; L-Glutamate; 2-Oxoglutarate; L-Aspartate; L-Arginine; L-Glutamine; L-Ornithine; Urea; Fumarate; Carbamoyl phosphate; HCO3-; L-Citrulline; N-Acetylornithine; N-Acetyl-L-glutamate; Urea-1-carboxylate; N-Acetyl-L-glutamate 5-semialdehyde; N-(L-Arginino)succinate; N-Acetyl-L-glutamate 5-phosphate; N-Acetyl-L-citrulline; LysW-L-glutamate; LysW-L-glutamyl 5-phosphate; LysW-L-glutamate 5-semialdehyde; LysW-L-ornithine

Modules complete in this genome
  Ornithine biosynthesis, glutamate => ornithine (M00028)
  Arginine biosynthesis, ornithine => arginine (M00844)

Related pathways
  Citrate cycle (TCA cycle); Pyrimidine metabolism; Alanine, aspartate and glutamate metabolism; Arginine and proline metabolism; D-Amino acid metabolism; Nitrogen metabolism
